A KEGG organism pathway
Organism: Streptomyces profundus (Prokaryotes > Bacteria > Actinomycetota > Streptomyces)
Genes are placed on KEGG's reference pathway by orthology. The organism may not use every step.

[Reactions]
* Cephalosporin C => Deacetylcephalosporin C. Cephalosporin C + H2O <=> Deacetylcephalosporin C + Acetate (R03062, EC 3.1.1.41). Catalysed by cephalosporin-C deacetylase: K4G22_20490, K4G22_30930.
* Cephalosporin C => (7R)-7-(5-Carboxy-5-oxopentanoyl)aminocephalosporinate. Cephalosporin C + H2O + Oxygen <=> (7R)-7-(5-Carboxy-5-oxopentanoyl)aminocephalosporinate + Ammonia + Hydrogen peroxide (R07400, EC 1.4.3.3). Catalysed by D-amino-acid oxidase: K4G22_02385.
* Penicillin => 6-Aminopenicillanate. Penicillin + H2O <=> Carboxylate + 6-Aminopenicillanate (R02170, EC 3.5.1.11). Catalysed by penicillin G amidase: K4G22_17765.
* Penicillin => Penicilloic acid. Penicillin + H2O <=> Penicilloic acid (R06363, EC 3.5.2.6). Catalysed by beta-lactamase class A: bla (K4G22_17070).

The pathway described above: Penicillin and cephalosporin biosynthesis - Streptomyces profundus
KEGG pathway sprf00311
Class: Metabolism > Biosynthesis of other secondary metabolites
